# Protein biosynthesis > organelle translation machineries > translation termination > PrfA-type peptide chain release factor

Organism: Cyanidioschyzon merolae
Source: MapMan bin assignment (Mercator4 X4, Ensembl Plants 39)

Genes assigned to this bin (2):
- CYME_CMH024C (chloroplast peptide chain release factor RF-1)
- CYME_CMQ300C (mitochondrial peptide chain release factor RF-1)

Identifier: 17.6.5.1
Parent bin: Protein biosynthesis > organelle translation machineries > translation termination
